NAD Metabolism in Pseudoruegeria aquimaris CECT 7680
Subsystem of EMBL GEMs Pseudoruegeria aquimaris CECT 7680, a genome-scale metabolic model of Pseudoruegeria aquimaris CECT 7680. It holds 3 reactions and 2 genes.
The model file names no subsystems; reactions are grouped by the subsystem or pathway that their identifiers have in BiGG, VMH, KEGG or MetaCyc, so a group may be only a fragment of its pathway.

- ATP + Deamino-NAD+ + L-Glutamine + H2O -> AMP + L-Glutamate + H+ + NAD+ + Diphosphate in the cytosol. Nicotinate-mononucleotide adenylyltransferase (EC 6.3.5.1), encoded by WP_085866988.1.
- H2O + NMN -> Phosphate + N Ribosylnicotinamide C11H15N2O5 in the cytosol. Nicotinamide ribonucleotide phosphohydrolase (EC 3.1.3.5), no gene assigned.
- Phosphate + N Ribosylnicotinamide C11H15N2O5 <-> H+ + Nicotinamide + Alpha-D-Ribose 1-phosphate in the cytosol. Purine nucleoside phosphorylase (EC 2.4.2.1), encoded by WP_085868914.1.